# Serine/threonine-protein kinase PAK 1 (Pak1, UniProt Q62934)

Organism: Rattus norvegicus
EC: 2.7.11.1

## Reactions catalysed
Dual specificity mitogen-activated protein kinase kinase 6 => Dual specificity mitogen-activated protein kinase kinase 6 + Phosphate

## Reactions it takes part in
Cell division control protein 42 homolog with GTP + Serine/threonine-protein kinase PAK 1 => Cell division control protein 42 homolog with GTP + Serine/threonine-protein kinase PAK 1

## Regulation
Ras-related C3 botulinum toxin substrate 1 activates (+) Serine/threonine-protein kinase PAK 1
Serine/threonine-protein kinase PAK 1 activates (+) LIM domain kinase 1
Cell cycle kinase complex CDK5 inhibits (-) Serine/threonine-protein kinase PAK 1

## Function
Protein kinase involved in intracellular signaling pathways downstream of integrins and receptor-type kinases that plays an important role in cytoskeleton dynamics, in cell adhesion, migration, proliferation, apoptosis, mitosis, and in vesicle-mediated transport processes. Can directly phosphorylate BAD and protects cells against apoptosis. Activated by interaction with CDC42 and RAC1. Functions as GTPase effector that links the Rho-related GTPases CDC42 and RAC1 to the JNK MAP kinase pathway. Phosphorylates and activates MAP2K1, and thereby mediates activation of downstream MAP kinases. Involved in the reorganization of the actin cytoskeleton, actin stress fibers and of focal adhesion complexes. Phosphorylates the tubulin chaperone TBCB and thereby plays a role in the regulation of microtubule biogenesis and organization of the tubulin cytoskeleton. Plays a role in the regulation of insulin secretion in response to elevated glucose levels. Part of a ternary complex that contains PAK1, DVL1 and MUSK that is important for MUSK-dependent regulation of AChR clustering during the formation of the neuromuscular junction (NMJ). Activity is inhibited in cells undergoing apoptosis, potentially due to binding of CDC2L1 and CDC2L2. Phosphorylates MYL9/MLC2. Phosphorylates RAF1 at 'Ser-338' and 'Ser-339' resulting in: activation of RAF1, stimulation of RAF1 translocation to mitochondria, phosphorylation of BAD by RAF1, and RAF1 binding to BCL2. Phosphorylates SNAI1 at 'Ser-246' promoting its transcriptional repressor activity by increasing its accumulation in the nucleus. In podocytes, promotes NR3C2 nuclear localization. Required for atypical chemokine receptor ACKR2-induced phosphorylation of LIMK1 and cofilin (CFL1) and for the up-regulation of ACKR2 from endosomal compartment to cell membrane, increasing its efficiency in chemokine uptake and degradation. In synapses, seems to mediate the regulation of F-actin cluster formation performed by SHANK3, maybe through CFL1 phosphorylation and inactivation. Plays a role in RUFY3-mediated facilitating gastric cancer cells migration and invasion.